Organism: Zea mays
Source: MapMan bin assignment (PLAZA 5.0)

Genes assigned to this bin (1):
- LOC100304279 (uncharacterized LOC100304279)

MapMan bin: Coenzyme metabolism > phylloquinone biosynthesis > 1,4-dihydroxy-2-naphthoyl-CoA synthase (MenB/DHNS)
Identifier: 7.14.5
Parent bin: Coenzyme metabolism > phylloquinone biosynthesis
